Oxidative phosphorylation - Pseudomonas azotoformans
KEGG pathway pazo00190
Organism: Pseudomonas azotoformans (Prokaryotes > Bacteria > other Gammaproteobacteria > Pseudomonas)
Derived from the reference map by orthology, which does not show that the pathway is active here.
Class: Metabolism > Energy metabolism

Reactions
- Succinate + Quinone => Fumarate + Hydroquinone. Quinone + Succinate <=> Hydroquinone + Fumarate (R02164, EC 1.3.5.1). Catalysed by succinate dehydrogenase flavoprotein subunit: sdhA (AYR47_16245); succinate dehydrogenase iron-sulfur subunit: sdhB (AYR47_16250); succinate dehydrogenase cytochrome b subunit: AYR47_16235; succinate dehydrogenase membrane anchor subunit: AYR47_16240.
- Ubiquinone + NADH + H+ => Ubiquinol + NAD+. Ubiquinone + NADH + H+ + 4 H+ <=> Ubiquinol + NAD+ + 4 H+ (R11945, EC 7.1.1.2). Catalysed by NADH-quinone oxidoreductase subunit B: AYR47_25625; NADH-quinone oxidoreductase subunit E: AYR47_25635; NADH-quinone oxidoreductase subunit F: AYR47_25640; NADH-quinone oxidoreductase subunit G: AYR47_25645; NADH-quinone oxidoreductase subunit H: AYR47_25650; NADH-quinone oxidoreductase subunit I: AYR47_25655; NADH-quinone oxidoreductase subunit J: AYR47_25660; NADH-quinone oxidoreductase subunit K: AYR47_25665; NADH-quinone oxidoreductase subunit L: AYR47_25670; NADH-quinone oxidoreductase subunit M: AYR47_25675; NADH-quinone oxidoreductase subunit N: AYR47_25680; NADH-quinone oxidoreductase subunit C/D: AYR47_25630.

Other genes on the map
- AYR47_25620: NADH-quinone oxidoreductase subunit
- AYR47_11230: NADH dehydrogenase [K03885; EC 1.6.5.9]
- AYR47_25100: pyridine nucleotide-disulfide oxidoreductase [K03885; EC 1.6.5.9]
- AYR47_11530: ubiquinol-cytochrome c reductase iron-sulfur subunit [K00411; EC 7.1.1.8]
- AYR47_11535: cytochrome
- AYR47_11540: cytochrome

Modules complete in this genome
- Cytochrome c oxidase, cbb3-type (M00156)
- NADH:quinone oxidoreductase, prokaryotes (M00144)
- Succinate dehydrogenase, prokaryotes (M00149)
- Cytochrome bc1 complex respiratory unit (M00151)
- Cytochrome c oxidase, prokaryotes (M00155)
- Cytochrome o ubiquinol oxidase (M00417)
- F-type ATPase, prokaryotes and chloroplasts (M00157)
